Organism: Cardamine hirsuta
Source: MapMan bin assignment (PLAZA 5.0)

Subgroup 1 (4):
CARHR058200, CARHR210830, CARHR215120, CARHR273580

UAP56-associated factor (2):
CARHR231320 CARHR255630

MapMan bin: RNA processing > messenger ribonucleoparticle (mRNP) export > TREX/THO mRNP trafficking complex > mRNA export adaptor activities
Identifier: 16.10.1.2
Parent bin: RNA processing > messenger ribonucleoparticle (mRNP) export > TREX/THO mRNP trafficking complex
Child terms with annotated genes: RNA processing > messenger ribonucleoparticle (mRNP) export > TREX/THO mRNP trafficking complex > mRNA export adaptor activities > mRNA-binding adaptor (ALY/Tho4) (4); RNA processing > messenger ribonucleoparticle (mRNP) export > TREX/THO mRNP trafficking complex > mRNA export adaptor activities > UAP56-associated factor (UIEF) (2)
